Nucleotide salvage pathway in Acinetobacter pittii IEC338SC
Subsystem of AGORA2 Acinetobacter pittii IEC338SC, a genome-scale metabolic model of Acinetobacter pittii IEC338SC, version 2.01. It holds 3 reactions and 2 genes.

reaction | equation | compartment | EC | gene rule | PMID
Guanine Phosphoribosyltransferase | Guanine + 5-Phospho-alpha-D-ribose 1-diphosphate -> GMP + Diphosphate | cytosol | 2.4.2.22, 2.4.2.7, 2.4.2.8 | Acinetobacter_pittii_IEC338SC__.RAST.CDS.3756 | -
Hypoxanthine Phosphoribosyltransferase (Hypoxanthine) | Hypoxanthine + 5-Phospho-alpha-D-ribose 1-diphosphate -> IMP + Diphosphate | cytosol | 2.4.2.8 | Acinetobacter_pittii_IEC338SC__.RAST.CDS.3756 | -
uracil phosphoribosyltransferase | 5-Phospho-alpha-D-ribose 1-diphosphate + uracil -> Diphosphate + UMP | cytosol | 2.4.2.9 | Acinetobacter_pittii_IEC338SC__.RAST.CDS.1152 and unknown gene | -